Organism: Aegilops tauschii
Source: MapMan bin assignment (PLAZA 5.0)

Enzyme MraY (1):
AET3Gv20318800

Enzyme MurG (1):
AET3Gv20466500

MapMan bin: Cell cycle organisation > organelle division > plastid division > peptidoglycan system > GlcNAc:UDP-N-acetylmuramic acid pentapeptide-PP-undecaprenol formation
Identifier: 13.6.1.8.3
Parent bin: Cell cycle organisation > organelle division > plastid division > peptidoglycan system
Child terms with annotated genes: Cell cycle organisation > organelle division > plastid division > peptidoglycan system > GlcNAc:UDP-N-acetylmuramic acid pentapeptide-PP-undecaprenol formation > enzyme MraY (1); Cell cycle organisation > organelle division > plastid division > peptidoglycan system > GlcNAc:UDP-N-acetylmuramic acid pentapeptide-PP-undecaprenol formation > enzyme MurG (1)
